Tyrosine metabolism - Vibrio mimicus
KEGG pathway vmi00350
Organism: Vibrio mimicus (Prokaryotes > Bacteria > other Gammaproteobacteria > Vibrio)
Derived from the reference map by orthology, which does not show that the pathway is active here.
Class: Metabolism > Amino acid metabolism

[Tyrosine degradation, tyrosine => homogentisate (module M00044, complete in this genome)]
1. L-Tyrosine <=> 3-(4-Hydroxyphenyl)pyruvate. L-Tyrosine + 2-Oxoglutarate <=> 3-(4-Hydroxyphenyl)pyruvate + L-Glutamate (R00734, EC 2.6.1.1, 2.6.1.57, 2.6.1.9). Catalysed by aspartate aminotransferase: AL543_04725; histidinol-phosphate aminotransferase: AL543_14975; aromatic-amino-acid transaminase: AL543_15815.
2. 3-(4-Hydroxyphenyl)pyruvate => Homogentisate. 3-(4-Hydroxyphenyl)pyruvate + Oxygen <=> Homogentisate + CO2 (R02521, EC 1.13.11.27). Catalysed by 4-hydroxyphenylpyruvate dioxygenase: hppD (AL543_16075).
3. Homogentisate => 4-Maleylacetoacetate. Homogentisate + Oxygen <=> 4-Maleylacetoacetate (R02519, EC 1.13.11.5). Catalysed by homogentisate 1,2-dioxygenase: AL543_16080.
4. 4-Maleylacetoacetate <=> 4-Fumarylacetoacetate (R03181, EC 5.2.1.2). Catalysed by maleylacetoacetate isomerase: maiA (AL543_16090).
5. 4-Fumarylacetoacetate => Acetoacetate + Fumarate. Acetoacetate + Fumarate <=> 4-Fumarylacetoacetate + H2O (R01364, EC 3.7.1.2). Catalysed by fumarylacetoacetate (FAA) hydrolase: AL543_16085.

[Homoprotocatechuate degradation, homoprotocatechuate => 2-oxohept-3-enedioate (module M00533, complete in this genome)]
1. 3,4-Dihydroxyphenylacetate <=> 2-Hydroxy-5-carboxymethylmuconate semialdehyde. 3,4-Dihydroxyphenylacetate + Oxygen <=> 2-Hydroxy-5-carboxymethylmuconate semialdehyde (R03303, EC 1.13.11.15). Catalysed by 3,4-dihydroxyphenylacetate 2,3-dioxygenase: hpaD (AL543_16455).
2. 2-Hydroxy-5-carboxymethylmuconate semialdehyde <=> 5-Carboxymethyl-2-hydroxymuconate. 2-Hydroxy-5-carboxymethylmuconate semialdehyde + NAD+ + H2O <=> 5-Carboxymethyl-2-hydroxymuconate + NADH + H+ (R04418, EC 1.2.1.60). Catalysed by 5-carboxymethyl-2-hydroxymuconic-semialdehyde dehydrogenase: hpaE (AL543_16440).
3. 5-Carboxymethyl-2-hydroxymuconate <=> 5-Carboxy-2-oxohept-3-enedioate (R04379, EC 5.3.3.10). Catalysed by 5-carboxymethyl-2-hydroxymuconate isomerase: AL543_08190, AL543_16445.
4. 5-Carboxy-2-oxohept-3-enedioate => 2-Hydroxyhepta-2,4-dienedioate. 5-Carboxy-2-oxohept-3-enedioate <=> 2-Hydroxyhepta-2,4-dienedioate + CO2 (R04380, EC 4.1.1.68). Catalysed by 5-oxopent-3-ene-1,2,5-tricarboxylate decarboxylase / 2-hydroxyhepta-2,4-diene-1,7-dioate isomerase: AL543_16430, AL543_16435.
5. 2-Hydroxyhepta-2,4-dienedioate <=> 2-Oxohept-3-enedioate. 2-Oxohept-3-enedioate <=> 2-Hydroxyhepta-2,4-dienedioate (R04134, EC 5.3.3.-). Catalysed by 5-oxopent-3-ene-1,2,5-tricarboxylate decarboxylase / 2-hydroxyhepta-2,4-diene-1,7-dioate isomerase: AL543_16430, AL543_16435.

[Further reactions]
  L-Tyrosine <=> Phenol. L-Tyrosine + H2O <=> Phenol + Pyruvate + Ammonia (R00728, EC 4.1.99.2). Catalysed by tyrosine phenol-lyase: AL543_07035.
  Tyramine => 4-Hydroxyphenylacetaldehyde. Tyramine + H2O + Oxygen <=> 4-Hydroxyphenylacetaldehyde + Ammonia + Hydrogen peroxide (R02382, EC 1.4.3.-). Catalysed by tyramine oxidase subunit A: AL543_16360; tyramine oxidase subunit B: AL543_16350.
  4-Hydroxyphenylacetate => 3,4-Dihydroxyphenylacetate. 4-Hydroxyphenylacetate + Oxygen + NADH + H+ <=> 3,4-Dihydroxyphenylacetate + NAD+ + H2O (R02698, EC 1.14.14.9). Catalysed by flavin reductase (NADH): hpaC (AL543_16395); 4-hydroxyphenylacetate 3-monooxygenase: AL543_16470.
  2-Hydroxyhepta-2,4-dienedioate => 2,4-Dihydroxyhept-2-enedioate. 2-Hydroxyhepta-2,4-dienedioate + H2O <=> 2,4-Dihydroxyhept-2-enedioate (R06897, EC 4.2.1.-). Catalysed by 2-oxo-hept-3-ene-1,7-dioate hydratase: hpaH (AL543_16420).
  2,4-Dihydroxyhept-2-enedioate => Succinate semialdehyde. Succinate semialdehyde + Pyruvate <=> 2,4-Dihydroxyhept-2-enedioate (R01647, EC 4.1.2.52). Catalysed by 4-hydroxy-2-oxoheptanedioate aldolase: hpaI (AL543_16425).
  Succinate semialdehyde => Succinate. Succinate semialdehyde + NAD+ + H2O <=> Succinate + NADH + H+ (R00713, EC 1.2.1.16). Catalysed by succinate-semialdehyde dehydrogenase / glutarate-semialdehyde dehydrogenase: AL543_16460, gabD (AL543_18005).
  Succinate semialdehyde => Succinate. Succinate semialdehyde + NADP+ + H2O <=> Succinate + NADPH + H+ (R00714, EC 1.2.1.16, 1.2.1.79). Catalysed by succinate-semialdehyde dehydrogenase / glutarate-semialdehyde dehydrogenase: AL543_16460, gabD.
  2-Oxohept-3-enedioate => 2,4-Dihydroxyhept-2-enedioate. 2-Oxohept-3-enedioate + H2O <=> 2,4-Dihydroxyhept-2-enedioate (R04132, EC 4.2.1.-). Catalysed by 2-oxo-hept-3-ene-1,7-dioate hydratase: hpaH.
  Dopamine => 3,4-Dihydroxyphenylacetaldehyde. Dopamine + H2O + Oxygen <=> 3,4-Dihydroxyphenylacetaldehyde + Ammonia + Hydrogen peroxide (R04300, EC 1.4.3.-). Catalysed by tyramine oxidase subunit A: AL543_16360; tyramine oxidase subunit B: AL543_16350.
  3-Hydroxyphenylacetate => 3,4-Dihydroxyphenylacetate. 3-Hydroxyphenylacetate + Oxygen + NADH + H+ <=> 3,4-Dihydroxyphenylacetate + NAD+ + H2O (R03299, EC 1.14.14.9). Catalysed by flavin reductase (NADH): hpaC.
  3,4-Dihydroxyphenylethyleneglycol <=> 3,4-Dihydroxymandelaldehyde. 3,4-Dihydroxyphenylethyleneglycol + NAD+ <=> 3,4-Dihydroxymandelaldehyde + NADH + H+ (R04880, EC 1.1.1.1). Catalysed by acetaldehyde dehydrogenase / alcohol dehydrogenase: AL543_19445; alcohol dehydrogenase: AL543_04075.

[Modules complete in this genome]
  Tyrosine degradation, tyrosine => homogentisate (M00044)
  Homoprotocatechuate degradation, homoprotocatechuate => 2-oxohept-3-enedioate (M00533)
